Isoleucine, leucine, valine biosynthesis in Chitiniphilus CD1

Genome GCF_025642115.1 (Betaproteobacteria); 11 of 11 orthologous groups present.

- IlvA, Threonine deaminase (COG1171; EC 4.3.1.19): N8I74_RS01635 (WP_263125178.1, 506 aa)
  L-threonine = 2-oxobutanoate + NH4(+)
- IlvB, Acetolactate synthase large subunit (COG0028; EC 2.2.1.6): N8I74_RS03645 (WP_263125562.1, 589 aa)
  2 pyruvate + H(+) = (2S)-2-acetolactate + CO2
- IlvH, Acetolactate synthase small subunit (COG0440; EC 2.2.1.6): N8I74_RS03640 (WP_263125561.1, 163 aa)
  2 pyruvate + H(+) = (2S)-2-acetolactate + CO2
- IlvC, Ketol-acid reductoisomerase (COG0059; EC 1.1.1.86): N8I74_RS03635 (WP_263125560.1, 338 aa)
  (1) (2R)-2,3-dihydroxy-3-methylbutanoate + NADP(+) = (2S)-2-acetolactate + NADPH + H(+). (2) (2R,3R)-2,3-dihydroxy-3-methylpentanoate + NADP(+) = (S)-2-ethyl-2-hydroxy-3-oxobutanoate + NADPH + H(+)
- IlvD, Dihydroxyacid dehydratase (COG0129; EC 4.2.1.9): N8I74_RS05070 (WP_263125857.1, 618 aa), N8I74_RS15255 (WP_263123966.1, 607 aa)
  (2R)-2,3-dihydroxy-3-methylbutanoate = 3-methyl-2-oxobutanoate + H2O
- LeuA, Isopropylmalate synthase (COG0119; EC 2.3.3.13): N8I74_RS03605 (WP_263125554.1, 598 aa), N8I74_RS04400 (WP_263125715.1, 567 aa)
  3-methyl-2-oxobutanoate + acetyl-CoA + H2O = (2S)-2-isopropylmalate + CoA + H(+)
- LeuC, 3-isopropylmalate dehydratase large subunit (COG0065; EC 4.2.1.33): N8I74_RS11925 (WP_263123329.1, 469 aa)
  (2R,3S)-3-isopropylmalate = (2S)-2-isopropylmalate
- LeuD, 3-isopropylmalate dehydratase small subunit (COG0066; EC 4.2.1.33): N8I74_RS11935 (WP_263123331.1, 212 aa)
  (2R,3S)-3-isopropylmalate = (2S)-2-isopropylmalate
- IlvE, Branched-chain amino acid aminotransferase (COG0115; EC 2.6.1.42): N8I74_RS02100 (WP_263125266.1, 279 aa), N8I74_RS06325 (WP_263126013.1, 276 aa), N8I74_RS09560 (WP_263126664.1, 306 aa), N8I74_RS12480 (WP_263123435.1, 356 aa), N8I74_RS19205 (WP_263124820.1, 293 aa)
  L-leucine + 2-oxoglutarate = 4-methyl-2-oxopentanoate + L-glutamate
- AspB, Alanine aminotransferase (COG0436; EC 2.6.1.2): N8I74_RS01915 (WP_263125232.1, 399 aa), N8I74_RS06340 (WP_263126016.1, 387 aa), N8I74_RS07190 (WP_263126727.1, 409 aa), N8I74_RS13530 (WP_263123631.1, 395 aa)
  L-alanine + 2-oxoglutarate = pyruvate + L-glutamate
- TyrB, Aromatic amino acid transferase (COG1448; EC 2.6.1.57): N8I74_RS06510 (WP_263126051.1, 400 aa)
  an aromatic L-alpha-amino acid + 2-oxoglutarate = an aromatic oxo-acid + L-glutamate
